Organism: Corynebacterium silvaticum. Proteins placed by automatic annotation (unreviewed entries).

Sub-pathway: GMP from XMP (L-Gln route)
Step 1 of 1: GMP synthase (glutamine-hydrolyzing) (EC 6.3.5.2). Genes: guaA (CBE74_02620, A0A7Y4P8Q4)
  XMP + L-glutamine + ATP + H2O = GMP + L-glutamate + AMP + diphosphate + 2 H(+) [RHEA:11680]

Pathway: GMP biosynthesis (purine metabolism) in Corynebacterium silvaticum.
